Pathway: Peptidoglycan biosynthesis - Coprothermobacter proteolyticus
KEGG pathway cpo00550
Organism: Coprothermobacter proteolyticus (Prokaryotes > Bacteria > Coprothermobacterota > Coprothermobacter)
Projected from a reference pathway through KEGG orthologs, so not all of it need apply to this organism.
Class: Metabolism > Glycan biosynthesis and metabolism

Peptidoglycan is a macromolecule made of long aminosugar strands cross-linked by short peptides. It forms the cell wall in bacteria surrounding the cytoplasmic membrane. The glycan strands are typically comprised of repeating N-acetylglucosamine (GlcNAc) and N-acetylmuramic acid (MurNAc) disaccharides. Each MurNAc is linked to a peptide of three to five amino acid residues. Disaccharide subunits are first assembled on the cytoplasmic side of the bacterial membrane on a polyisoprenoid anchor (lipid I and II). Polymerization of disaccharide subunits by transglycosylases and cross-linking of glycan strands by transpeptidases occur on the other side of the membrane. Bacterial cell wall biosynthesis inhibitors form a major class of antibiotics.

Reactions
* UDP-N-acetyl-alpha-D-glucosamine => UDP-N-acetyl-3-(1-carboxyvinyl)-D-glucosamine. Phosphoenolpyruvate + UDP-N-acetyl-alpha-D-glucosamine <=> UDP-N-acetyl-3-(1-carboxyvinyl)-D-glucosamine + Orthophosphate (R00660, EC 2.5.1.7). Catalysed by UDP-N-acetylglucosamine 1-carboxyvinyltransferase: COPRO5265_0719.
* UDP-N-acetyl-3-(1-carboxyvinyl)-D-glucosamine => UDP-N-acetylmuramate. UDP-N-acetylmuramate + NAD+ <=> UDP-N-acetyl-3-(1-carboxyvinyl)-D-glucosamine + NADH + H+ (R03191, EC 1.3.1.98). Catalysed by UDP-N-acetylmuramate dehydrogenase: COPRO5265_1156.
* UDP-N-acetylmuramate => UDP-N-acetylmuramoyl-L-alanine. ATP + UDP-N-acetylmuramate + L-Alanine <=> ADP + Orthophosphate + UDP-N-acetylmuramoyl-L-alanine (R03193, EC 6.3.2.8). Catalysed by UDP-N-acetylmuramate--alanine ligase: COPRO5265_0799.
* UDP-N-acetylmuramoyl-L-alanine => UDP-N-acetylmuramoyl-L-alanyl-D-glutamate. ATP + UDP-N-acetylmuramoyl-L-alanine + D-Glutamate <=> ADP + Orthophosphate + UDP-N-acetylmuramoyl-L-alanyl-D-glutamate (R02783, EC 6.3.2.9). Catalysed by UDP-N-acetylmuramoylalanine--D-glutamate ligase: COPRO5265_0674.
* UDP-N-acetylmuramoyl-L-alanyl-gamma-D-glutamyl-L-lysine + D-Alanyl-D-alanine => UDPMurNAc(oyl-L-Ala-D-gamma-Glu-L-Lys-D-Ala-D-Ala). ATP + UDP-N-acetylmuramoyl-L-alanyl-gamma-D-glutamyl-L-lysine + D-Alanyl-D-alanine <=> ADP + Orthophosphate + UDPMurNAc(oyl-L-Ala-D-gamma-Glu-L-Lys-D-Ala-D-Ala) (R04573, EC 6.3.2.10). Catalysed by UDP-N-acetylmuramoyl-tripeptide--D-alanyl-D-alanine ligase: COPRO5265_0672.
* UDPMurNAc(oyl-L-Ala-D-gamma-Glu-L-Lys-D-Ala-D-Ala) + di-trans,poly-cis-Undecaprenyl phosphate => MurAc(oyl-L-Ala-D-gamma-Glu-L-Lys-D-Ala-D-Ala)-diphospho-undecaprenol. UDPMurNAc(oyl-L-Ala-D-gamma-Glu-L-Lys-D-Ala-D-Ala) + di-trans,poly-cis-Undecaprenyl phosphate <=> UMP + MurAc(oyl-L-Ala-D-gamma-Glu-L-Lys-D-Ala-D-Ala)-diphospho-undecaprenol (R05629, EC 2.7.8.13). Catalysed by phospho-N-acetylmuramoyl-pentapeptide-transferase: COPRO5265_0673.
* MurAc(oyl-L-Ala-D-gamma-Glu-L-Lys-D-Ala-D-Ala)-diphospho-undecaprenol => Undecaprenyl-diphospho-N-acetylmuramoyl-(N-acetylglucosamine)-L-alanyl-gamma-D-glutamyl-L-lysyl-D-alanyl-D-alanine. MurAc(oyl-L-Ala-D-gamma-Glu-L-Lys-D-Ala-D-Ala)-diphospho-undecaprenol + UDP-N-acetyl-alpha-D-glucosamine <=> Undecaprenyl-diphospho-N-acetylmuramoyl-(N-acetylglucosamine)-L-alanyl-gamma-D-glutamyl-L-lysyl-D-alanyl-D-alanine + UDP (R05662, EC 2.4.1.227). Catalysed by UDP-N-acetylglucosamine--N-acetylmuramyl-(pentapeptide) pyrophosphoryl-undecaprenol N-acetylglucosamine transferase: COPRO5265_0676.
* UDP-N-acetylmuramoyl-L-alanyl-D-glutamate => UDP-N-acetylmuramoyl-L-alanyl-gamma-D-glutamyl-meso-2,6-diaminopimelate. ATP + UDP-N-acetylmuramoyl-L-alanyl-D-glutamate + meso-2,6-Diaminoheptanedioate <=> ADP + Orthophosphate + UDP-N-acetylmuramoyl-L-alanyl-gamma-D-glutamyl-meso-2,6-diaminopimelate (R02788, EC 6.3.2.13). Catalysed by UDP-N-acetylmuramoyl-L-alanyl-D-glutamate--2,6-diaminopimelate ligase: COPRO5265_1137.
* UDP-N-acetylmuramoyl-L-alanyl-gamma-D-glutamyl-meso-2,6-diaminopimelate + D-Alanyl-D-alanine => UDP-N-acetylmuramoyl-L-alanyl-D-glutamyl-6-carboxy-L-lysyl-D-alanyl-D-alanine. ATP + UDP-N-acetylmuramoyl-L-alanyl-gamma-D-glutamyl-meso-2,6-diaminopimelate + D-Alanyl-D-alanine <=> ADP + Orthophosphate + UDP-N-acetylmuramoyl-L-alanyl-D-glutamyl-6-carboxy-L-lysyl-D-alanyl-D-alanine (R04617, EC 6.3.2.10). Catalysed by UDP-N-acetylmuramoyl-tripeptide--D-alanyl-D-alanine ligase: COPRO5265_0672.
* UDP-N-acetylmuramoyl-L-alanyl-D-glutamyl-6-carboxy-L-lysyl-D-alanyl-D-alanine + di-trans,poly-cis-Undecaprenyl phosphate => Undecaprenyl-diphospho-N-acetylmuramoyl-L-alanyl-D-glutamyl-meso-2,6-diaminopimeloyl-D-alanyl-D-alanine. UDP-N-acetylmuramoyl-L-alanyl-D-glutamyl-6-carboxy-L-lysyl-D-alanyl-D-alanine + di-trans,poly-cis-Undecaprenyl phosphate <=> UMP + Undecaprenyl-diphospho-N-acetylmuramoyl-L-alanyl-D-glutamyl-meso-2,6-diaminopimeloyl-D-alanyl-D-alanine (R05630, EC 2.7.8.13). Catalysed by phospho-N-acetylmuramoyl-pentapeptide-transferase: COPRO5265_0673.
* Undecaprenyl-diphospho-N-acetylmuramoyl-L-alanyl-D-glutamyl-meso-2,6-diaminopimeloyl-D-alanyl-D-alanine => Undecaprenyl-diphospho-N-acetylmuramoyl-(N-acetylglucosamine)-L-alanyl-D-glutamyl-meso-2,6-diaminopimeloyl-D-alanyl-D-alanine. Undecaprenyl-diphospho-N-acetylmuramoyl-L-alanyl-D-glutamyl-meso-2,6-diaminopimeloyl-D-alanyl-D-alanine + UDP-N-acetyl-alpha-D-glucosamine <=> Undecaprenyl-diphospho-N-acetylmuramoyl-(N-acetylglucosamine)-L-alanyl-D-glutamyl-meso-2,6-diaminopimeloyl-D-alanyl-D-alanine + UDP (R05032, EC 2.4.1.227). Catalysed by UDP-N-acetylglucosamine--N-acetylmuramyl-(pentapeptide) pyrophosphoryl-undecaprenol N-acetylglucosamine transferase: COPRO5265_0676.
* UDP-N-acetyl-3-(1-carboxyvinyl)-D-glucosamine => UDP-N-acetylmuramate. UDP-N-acetylmuramate + NADP+ <=> UDP-N-acetyl-3-(1-carboxyvinyl)-D-glucosamine + NADPH + H+ (R03192, EC 1.3.1.98). Catalysed by UDP-N-acetylmuramate dehydrogenase: COPRO5265_1156.
* D-Alanine <=> D-Alanyl-D-alanine. ATP + 2 D-Alanine <=> ADP + Orthophosphate + D-Alanyl-D-alanine (R01150, EC 6.3.2.4). Catalysed by D-alanine-D-alanine ligase: COPRO5265_0677.
* trans,trans-Farnesyl diphosphate => di-trans,poly-cis-Undecaprenyl diphosphate. trans,trans-Farnesyl diphosphate + 8 Isopentenyl diphosphate <=> di-trans,poly-cis-Undecaprenyl diphosphate + 8 Diphosphate (R06447, EC 2.5.1.31). Catalysed by undecaprenyl diphosphate synthase: COPRO5265_1131.
* di-trans,poly-cis-Undecaprenyl diphosphate => di-trans,poly-cis-Undecaprenyl phosphate. di-trans,poly-cis-Undecaprenyl diphosphate + H2O <=> di-trans,poly-cis-Undecaprenyl phosphate + Orthophosphate (R05627, EC 3.6.1.27). Catalysed by undecaprenyl-diphosphatase: COPRO5265_1146.

Other genes on the map
* COPRO5265_1201: penicillin-binding protein [K05366; EC 2.4.99.28, 3.4.16.4]
* COPRO5265_0533: penicillin-binding protein [K05515; EC 3.4.16.4]
* COPRO5265_0688: penicillin-binding protein [K03587; EC 3.4.16.4]
